Dimethylallyl diphosphate biosynthesis in Colletotrichum orchidophilum

Class: Isoprenoid biosynthesis. Proteins placed by automatic annotation (unreviewed entries).

Sub-pathway: dimethylallyl diphosphate from isopentenyl diphosphate
Step 1 of 1: isopentenyl-diphosphate Delta-isomerase (EC 5.3.3.2). Genes: CORC01_11373 (A0A1G4AW08)
  isopentenyl diphosphate = dimethylallyl diphosphate [RHEA:23284]
